# Vitamin B6 metabolism - Mycolicibacterium monacense
KEGG pathway mmon00750
Organism: Mycolicibacterium monacense (Prokaryotes > Bacteria > Actinomycetota > Mycolicibacterium)
Genes are placed on KEGG's reference pathway by orthology. The organism may not use every step.
Class: Metabolism > Metabolism of cofactors and vitamins

Reactions
2-Oxo-3-hydroxy-4-phosphobutanoate <=> O-Phospho-4-hydroxy-L-threonine. O-Phospho-4-hydroxy-L-threonine + 2-Oxoglutarate <=> 2-Oxo-3-hydroxy-4-phosphobutanoate + L-Glutamate (R05085, EC 2.6.1.52). Catalysed by phosphoserine aminotransferase: EWR22_24190.
Pyridoxine phosphate => Pyridoxal phosphate. Pyridoxine phosphate + Oxygen <=> Hydrogen peroxide + Pyridoxal phosphate (R00278, EC 1.4.3.5). Catalysed by pyridoxamine 5'-phosphate oxidase: pdxH (EWR22_24150).
D-Ribose 5-phosphate + D-Glyceraldehyde 3-phosphate + L-Glutamine => Pyridoxal phosphate. D-Ribose 5-phosphate + D-Glyceraldehyde 3-phosphate + L-Glutamine <=> Pyridoxal phosphate + L-Glutamate + 3 H2O + Orthophosphate (R10089, EC 4.3.3.6). Catalysed by pyridoxal 5'-phosphate synthase pdxS subunit: pdxS (EWR22_11460); pyridoxal 5'-phosphate synthase pdxT subunit: pdxT (EWR22_11470).
O-Phospho-4-hydroxy-L-threonine => 4-Hydroxy-L-threonine. O-Phospho-4-hydroxy-L-threonine + H2O <=> 4-Hydroxy-L-threonine + Orthophosphate (R05086, EC 4.2.3.1). Catalysed by threonine synthase: EWR22_19950.
Pyridoxine <=> Pyridoxal. Pyridoxine + NADP+ <=> Pyridoxal + NADPH + H+ (R01708, EC 1.1.1.65). Catalysed by pyridoxine 4-dehydrogenase: EWR22_26325, EWR22_28620.
Pyridoxine <=> Pyridoxal. Pyridoxine + Oxygen <=> Pyridoxal + Hydrogen peroxide (R01711, EC 1.4.3.5). Catalysed by pyridoxamine 5'-phosphate oxidase: pdxH.
Pyridoxamine phosphate => Pyridoxal phosphate. Pyridoxamine phosphate + H2O + Oxygen <=> Pyridoxal phosphate + Ammonia + Hydrogen peroxide (R00277, EC 1.4.3.5). Catalysed by pyridoxamine 5'-phosphate oxidase: pdxH.
Pyridoxamine <=> Pyridoxal. Pyridoxamine + H2O + Oxygen <=> Pyridoxal + Ammonia + Hydrogen peroxide (R01710, EC 1.4.3.5). Catalysed by pyridoxamine 5'-phosphate oxidase: pdxH.

Modules complete in this genome
Pyridoxal phosphate biosynthesis, R5P + glyceraldehyde-3P + glutamine => pyridoxal-P (M00916)
